# Nitrotoluene degradation - Actinoplanes sp. SE50
KEGG pathway acts00633
Organism: Actinoplanes sp. SE50 (Prokaryotes > Bacteria > Actinomycetota > Actinoplanes)
Genes are placed on KEGG's reference pathway by orthology. The organism may not use every step.
Class: Metabolism > Xenobiotics biodegradation and metabolism

Reactions:
  Trinitrotoluene => 4-Hydroxylamino-2,6-dinitrotoluene. Trinitrotoluene + 2 NADPH + 2 H+ <=> 4-Hydroxylamino-2,6-dinitrotoluene + 2 NADP+ + H2O (R08014, EC 1.-.-.-). Catalysed by N-ethylmaleimide reductase: ACWT_0197, ACWT_3680, ACWT_5779.
  Trinitrotoluene => 4-Hydroxylamino-2,6-dinitrotoluene. Trinitrotoluene + 2 NADH + 2 H+ <=> 4-Hydroxylamino-2,6-dinitrotoluene + 2 NAD+ + H2O (R08017, EC 1.-.-.-). Catalysed by N-ethylmaleimide reductase: ACWT_0197, ACWT_3680, ACWT_5779.
  Trinitrotoluene => 2-Hydroxylamino-4,6-dinitrotoluene. Trinitrotoluene + 2 NADH + 2 H+ <=> 2-Hydroxylamino-4,6-dinitrotoluene + 2 NAD+ + H2O (R08042, EC 1.-.-.-). Catalysed by N-ethylmaleimide reductase: ACWT_0197, ACWT_3680, ACWT_5779.
